Citrate cycle (TCA cycle) - Paracoccus suum
KEGG pathway pars00020
Organism: Paracoccus suum (Prokaryotes > Bacteria > Alphaproteobacteria > Paracoccus)
Genes are placed on KEGG's reference pathway by orthology. The organism may not use every step.
Class: Metabolism > Carbohydrate metabolism

The citrate cycle (TCA cycle, Krebs cycle) is an important aerobic pathway for the final steps of the oxidation of carbohydrates and fatty acids. The cycle starts with acetyl-CoA, the activated form of acetate, derived from glycolysis and pyruvate oxidation for carbohydrates and from beta oxidation of fatty acids. The two-carbon acetyl group in acetyl-CoA is transferred to the four-carbon compound of oxaloacetate to form the six-carbon compound of citrate. In a series of reactions two carbons in citrate are oxidized to CO2 and the reaction pathway supplies NADH for use in the oxidative phosphorylation and other metabolic processes. The pathway also supplies important precursor metabolites including 2-oxoglutarate. At the end of the cycle the remaining four-carbon part is transformed back to oxaloacetate. According to the genome sequence data, many organisms seem to lack genes for the full cycle, but contain genes for specific segments.

Citrate cycle (TCA cycle, Krebs cycle) (module M00009, complete in this genome)
1) Acetyl-CoA + Oxaloacetate <=> Citrate. Citrate + CoA <=> Acetyl-CoA + H2O + Oxaloacetate (R00351, EC 2.3.3.1, 2.3.3.5). Catalysed by citrate synthase: gltA (DRW48_08040); 2-methylcitrate synthase: DRW48_04380.
2) Citrate <=> Isocitrate. Citrate <=> cis-Aconitate + H2O (R01325, EC 4.2.1.3). Catalysed by aconitate hydratase: acnA (DRW48_00595). Then: Isocitrate <=> cis-Aconitate + H2O (R01900, EC 4.2.1.3). Catalysed by aconitate hydratase: acnA. Alternatively: Citrate <=> Isocitrate (R01324, EC 4.2.1.3). Catalysed by aconitate hydratase: acnA.
3) Isocitrate => 2-Oxoglutarate. Isocitrate + NADP+ <=> Oxalosuccinate + NADPH + H+ (R01899, EC 1.1.1.42). Catalysed by isocitrate dehydrogenase: DRW48_08790. Then: Oxalosuccinate <=> 2-Oxoglutarate + CO2 (R00268, EC 1.1.1.42). Catalysed by isocitrate dehydrogenase: DRW48_08790. Alternatively: Isocitrate + NADP+ <=> 2-Oxoglutarate + CO2 + NADPH + H+ (R00267, EC 1.1.1.42). Catalysed by isocitrate dehydrogenase: DRW48_08790.
4) 2-Oxoglutarate + Enzyme N6-(lipoyl)lysine => [Dihydrolipoyllysine-residue succinyltransferase] S-succinyldihydrolipoyllysine. 2-Oxoglutarate + Thiamin diphosphate <=> 3-Carboxy-1-hydroxypropyl-ThPP + CO2 (R00621, EC 1.2.4.2). Catalysed by 2-oxoglutarate dehydrogenase E1 component: DRW48_15170. Then: 3-Carboxy-1-hydroxypropyl-ThPP + Enzyme N6-(lipoyl)lysine <=> [Dihydrolipoyllysine-residue succinyltransferase] S-succinyldihydrolipoyllysine + Thiamin diphosphate (R03316, EC 1.2.4.2). Catalysed by 2-oxoglutarate dehydrogenase E1 component: DRW48_15170. Alternatively: 2-Oxoglutarate + Enzyme N6-(lipoyl)lysine <=> [Dihydrolipoyllysine-residue succinyltransferase] S-succinyldihydrolipoyllysine + CO2 (R01700, EC 1.2.4.2). Catalysed by 2-oxoglutarate dehydrogenase E1 component: DRW48_15170.
5) [Dihydrolipoyllysine-residue succinyltransferase] S-succinyldihydrolipoyllysine <=> Succinyl-CoA + Enzyme N6-(dihydrolipoyl)lysine. Succinyl-CoA + Enzyme N6-(dihydrolipoyl)lysine <=> CoA + [Dihydrolipoyllysine-residue succinyltransferase] S-succinyldihydrolipoyllysine (R02570, EC 2.3.1.61). Catalysed by 2-oxoglutarate dehydrogenase E2 component (dihydrolipoamide succinyltransferase): DRW48_15175.
6) Enzyme N6-(dihydrolipoyl)lysine <=> Enzyme N6-(lipoyl)lysine. Enzyme N6-(dihydrolipoyl)lysine + NAD+ <=> Enzyme N6-(lipoyl)lysine + NADH + H+ (R07618, EC 1.8.1.4). Catalysed by dihydrolipoyl dehydrogenase: lpdA (DRW48_15195), lpdA (DRW48_15580).
7) Succinyl-CoA <=> Succinate. ATP + Succinate + CoA <=> ADP + Orthophosphate + Succinyl-CoA (R00405, EC 6.2.1.5). Catalysed by succinyl-CoA synthetase alpha subunit: DRW48_15160; succinyl-CoA synthetase beta subunit: DRW48_15155.
8) Succinate <=> Fumarate. Quinone + Succinate <=> Hydroquinone + Fumarate (R02164, EC 1.3.5.1). Catalysed by succinate dehydrogenase flavoprotein subunit: DRW48_09400; succinate dehydrogenase iron-sulfur subunit: DRW48_09415; succinate dehydrogenase cytochrome b subunit: sdhC (DRW48_09390); succinate dehydrogenase membrane anchor subunit: DRW48_09395.
9) Fumarate <=> (S)-Malate. (S)-Malate <=> Fumarate + H2O (R01082, EC 4.2.1.2). Catalysed by fumarate hydratase, class I: DRW48_03100; fumarate hydratase, class II: fumC (DRW48_12270).
10) (S)-Malate <=> Oxaloacetate. (S)-Malate + NAD+ <=> Oxaloacetate + NADH + H+ (R00342, EC 1.1.1.37). Catalysed by malate dehydrogenase: mdh (DRW48_15150).

Pyruvate oxidation, pyruvate => acetyl-CoA (module M00307, complete in this genome)
1) Pyruvate + Thiamin diphosphate => 2-(alpha-Hydroxyethyl)thiamine diphosphate. Pyruvate + Thiamin diphosphate <=> 2-(alpha-Hydroxyethyl)thiamine diphosphate + CO2 (R00014, EC 1.2.4.1). Catalysed by pyruvate dehydrogenase E1 component subunit alpha: pdhA (DRW48_00160); pyruvate dehydrogenase E1 component subunit beta: DRW48_00165.
2) 2-(alpha-Hydroxyethyl)thiamine diphosphate + Enzyme N6-(lipoyl)lysine <=> [Dihydrolipoyllysine-residue acetyltransferase] S-acetyldihydrolipoyllysine + Thiamin diphosphate (R03270, EC 1.2.4.1). Catalysed by pyruvate dehydrogenase E1 component subunit alpha: pdhA; pyruvate dehydrogenase E1 component subunit beta: DRW48_00165.
3) [Dihydrolipoyllysine-residue acetyltransferase] S-acetyldihydrolipoyllysine <=> Acetyl-CoA + Enzyme N6-(dihydrolipoyl)lysine. Acetyl-CoA + Enzyme N6-(dihydrolipoyl)lysine <=> CoA + [Dihydrolipoyllysine-residue acetyltransferase] S-acetyldihydrolipoyllysine (R02569, EC 2.3.1.12). Catalysed by pyruvate dehydrogenase E2 component (dihydrolipoyllysine-residue acetyltransferase): DRW48_00170.
  Alternative to steps 1-3: Pyruvate => Acetyl-CoA. Pyruvate + CoA + NAD+ <=> Acetyl-CoA + CO2 + NADH + H+ (R00209, EC 1.2.1.104). Catalysed by pyruvate dehydrogenase E1 component subunit alpha: pdhA; pyruvate dehydrogenase E1 component subunit beta: DRW48_00165; dihydrolipoyl dehydrogenase: lpdA; pyruvate dehydrogenase E2 component (dihydrolipoyllysine-residue acetyltransferase): DRW48_00170.
4) Enzyme N6-(dihydrolipoyl)lysine <=> Enzyme N6-(lipoyl)lysine. Reaction R07618 (lpdA), as in step 6 of module M00009.

Further reactions
  Oxaloacetate => Phosphoenolpyruvate. ATP + Oxaloacetate <=> ADP + Phosphoenolpyruvate + CO2 (R00341, EC 4.1.1.49). Catalysed by phosphoenolpyruvate carboxykinase (ATP): DRW48_06130.
  Pyruvate => Oxaloacetate. ATP + Pyruvate + HCO3- <=> ADP + Orthophosphate + Oxaloacetate (R00344, EC 6.4.1.1). Catalysed by pyruvate carboxylase: DRW48_00430.

Compounds on the reference map, across all species
Pyruvate; Acetyl-CoA; 2-Oxoglutarate; Oxaloacetate; Succinate; Thiamin diphosphate; Phosphoenolpyruvate; Succinyl-CoA; Fumarate; (S)-Malate; Citrate; Isocitrate; cis-Aconitate; 2-(alpha-Hydroxyethyl)thiamine diphosphate; Oxalosuccinate; 3-Carboxy-1-hydroxypropyl-ThPP; Enzyme N6-(lipoyl)lysine; Enzyme N6-(dihydrolipoyl)lysine; [Dihydrolipoyllysine-residue succinyltransferase] S-succinyldihydrolipoyllysine; [Dihydrolipoyllysine-residue acetyltransferase] S-acetyldihydrolipoyllysine

Modules complete in this genome
  Citrate cycle, first carbon oxidation, oxaloacetate => 2-oxoglutarate (M00010)
  Citrate cycle, second carbon oxidation, 2-oxoglutarate => oxaloacetate (M00011)
  Gluconeogenesis, oxaloacetate => fructose-6P (M00003)
  Citrate cycle (TCA cycle, Krebs cycle) (M00009)
  Pyruvate oxidation, pyruvate => acetyl-CoA (M00307)
  Methylcitrate cycle (M00982)

Related pathways
  Glycolysis / Gluconeogenesis; Ascorbate and aldarate metabolism; Fatty acid biosynthesis; Fatty acid degradation; Oxidative phosphorylation; Arginine biosynthesis; Alanine, aspartate and glutamate metabolism; Valine, leucine and isoleucine degradation; Tyrosine metabolism; D-Amino acid metabolism; Glyoxylate and dicarboxylate metabolism
